Archaeosine-tRNA biosynthesis in Halonotius terrestris

Class: tRNA modification. Proteins placed by automatic annotation (unreviewed entries).

Member: tRNA-guanine(15) transglycosylase (EC 2.4.2.48). Genes: tgtA (EGH24_07820, A0A8J8P9M5)
  guanosine(15) in tRNA + 7-cyano-7-carbaguanine = 7-cyano-7-carbaguanosine(15) in tRNA + guanine [RHEA:43164]
Other members. Genes: EGH24_07810 (A0A8J8PCI5)
